# Calcium signaling pathway - Protobothrops mucrosquamatus (Taiwan habu)
KEGG pathway pmur04020
Organism: Protobothrops mucrosquamatus (Taiwan habu) (Eukaryotes > Animals > Reptiles > Squamata)
Derived from the reference map by orthology, which does not show that the pathway is active here.
Class: Environmental Information Processing > Signal transduction

Ca2+ that enters the cell from the outside is a principal source of signal Ca2+. Entry of Ca2+ is driven by the presence of a large electrochemical gradient across the plasma membrane. Cells use this external source of signal Ca2+ by activating various entry channels with widely different properties. The voltage-operated channels (VOCs) are found in excitable cells and generate the rapid Ca2+ fluxes that control fast cellular processes. There are many other Ca2+-entry channels, such as the receptor-operated channels (ROCs), for example the NMDA (N-methyl-D-aspartate) receptors (NMDARs) that respond to glutamate. There also are second-messenger-operated channels (SMOCs) and store-operated channels (SOCs). The other principal source of Ca2+ for signalling is the internal stores that are located primarily in the endoplasmic/sarcoplasmic reticulum (ER/SR), in which inositol-1,4,5-trisphosphate receptors (IP3Rs) or ryanodine receptors (RYRs) regulate the release of Ca2+. The principal activator of these channels is Ca2+ itself and this process of Ca2+-induced Ca2+ release is central to the mechanism of Ca2+ signalling. Various second messengers or modulators also control the release of Ca2+. IP3, which is generated by pathways using different isoforms of phospholipase C (PLCbeta, delta, epsilon, gamma and zeta), regulates the IP3Rs. Cyclic ADP-ribose (cADPR) releases Ca2+ via RYRs. Nicotinic acid adenine dinucleotide phosphate (NAADP) may activate a distinct Ca2+ release mechanism on separate acidic Ca2+ stores. Ca2+ release via the NAADP-sensitive mechanism may also feedback onto either RYRs or IP3Rs. cADPR and NAADP are generated by CD38. This enzyme might be sensitive to the cellular metabolism, as ATP and NADH inhibit it. The influx of Ca2+ from the environment or release from internal stores causes a very rapid and dramatic increase in cytoplasmic calcium concentration, which has been widely exploited for signal transduction. Some proteins, such as troponin C (TnC) involved in muscle contraction, directly bind to and sense Ca2+. However, in other cases Ca2+ is sensed through intermediate calcium sensors such as calmodulin (CALM).

Interactions and regulation (reference wiring, genes placed by orthology)
* Key: -> activation, -| inhibition, => induced expression, =| repressed expression, --- binding, -+- dissociation, ..> indirect effect, -/- lost interaction, ... state change.
* SLC8A1 group (SLC8A1, SLC8A2, 107291071 [SLC8A], 107299063 [SLC8A]) is linked to Sodium cation and Calcium cation (relation type not given)
* Calcium cation is linked to PLCD1/PLCD3/PLCD4 and MCU (relation type not given)
* PLCD1/PLCD3/PLCD4 is linked to ITPR1/ITPR2/ITPR3 via D-myo-Inositol 1,4,5-trisphosphate
* PLCD1/PLCD3/PLCD4 is linked to PRKCB/107282442 [PRKCG]/107288141 [PRKCG] via Diacylglycerol
* ITPR1/ITPR2/ITPR3 is linked to Calcium cation (relation type not given)
* PRKCB/107282442 [PRKCG]/107288141 [PRKCG] is linked to Calcium cation (relation type not given)
* CHRM5 group (CHRM5, ADRB1, ADRB3, DRD1, HRH2, HTR4, HTR5A, HTR6, HTR7, 107292286 [CHRM3], 107293644 [ADRB2], 107293851 [HTR7], 107294186 [ADORA2A], 107296019 [ADORA2A], 107284456 [ADORA2B], 107293533 [DRD5], 107300365 [DRD5]) -> GNAS/GNAL
* GNAS/GNAL -> ADCY1 group (ADCY1, ADCY2, ADCY3, ADCY4, ADCY7, ADCY8, ADCY9)
* ADCY1 group is linked to 107291148 [PKA]/107294019 [PKA] via 3',5'-Cyclic AMP
* 107291148 [PKA]/107294019 [PKA] -| PLN (phosphorylation)
* PLN -| 107286985 [ATP2A]/107299650 [ATP2A]
* 107286985 [ATP2A]/107299650 [ATP2A] is linked to Calcium cation (relation type not given)
* ATP2B1 group (ATP2B1, ATP2B3, ATP2B4, 107288091 [ATP2B], 107302472 [ATP2B]) is linked to Calcium cation (relation type not given)
* STIM1/STIM2 -> ORAI2/107286984 [ORAI1]
* ORAI2/107286984 [ORAI1] is linked to Calcium cation (relation type not given)
* SLN -| 107286985 [ATP2A]/107299650 [ATP2A]
* The complex of VDAC1/VDAC2/VDAC3 + PPIF + SLC25A31 group (SLC25A31, SLC25A4, 107289684 [SLC25A4S], 107301632 [SLC25A4S]) is linked to Calcium cation (relation type not given)
* TNNC1/TNNC2 is linked to Calcium cation (relation type not given)
* CACNA1C group (CACNA1C, CACNA1D, CACNA1F, CACNA1S) is linked to Calcium cation (relation type not given)
* CACNA1C group -> RYR1/RYR2/107290407 [RYR3]
* RYR1/RYR2/107290407 [RYR3] is linked to Calcium cation (relation type not given)
* CACNA1A/CACNA1E/107297756 [CACNA1B] is linked to Calcium cation (relation type not given)
* CACNA1G group (CACNA1G, CACNA1H, CACNA1I, 107293065 [CACNA1I]) is linked to Calcium cation (relation type not given)
* CHRNA7 group (CHRNA7, GRIN1, GRIN2B, GRIN2C, GRIN3B, P2RX1, P2RX2, P2RX3, P2RX4, P2RX5, P2RX7, 107294843 [CHRNA7], 107299750 [CHRNA7], 107282533 [GRIN2D], 107283110 [GRIN2D], 107297412 [GRIN3A]) is linked to Calcium cation (relation type not given)
* HRC --- 107286985 [ATP2A]/107299650 [ATP2A]
* PHKG1 group (PHKG1, PHKA2, PHKA1, 107300286 [PHKG]) --- CALML4 group (CALML4, CALM2, CALML6, CALM3, CALM1, 107292429 [CALM], 107297355 [CALM], 107302156 [CALM], 114923392 [CALM])
* CALML4 group -> MYLK4/MYLK3; PDE1C/PDE1B/PDE1A; ADCY1/ADCY3/ADCY8
* CALML4 group is linked to Calcium cation (relation type not given)
* CALML4 group --- NOS1/NOS2
* PPP3CC/PPP3CA --- CALML4 group
* PPP3CC/PPP3CA -> NFATC1 group (NFATC1, NFATC2, NFATC3, NFATC4); TFEB (dephosphorylation)
* CAMK1G group (CAMK1G, CAMK1, CAMK2B, CAMK2D, 107284361 [CAMK1], 107293321 [CAMK1], 107290559 [CAMK2], 107293182 [CAMK2], 107282846 [CAMK4]) --- CALML4 group
* EGF group (EGF, TGFA, PDGFA, PDGFB, PDGFC, PDGFD, FGF1, FGF2, FGF22, FGF16, FGF8, FGF4, FGF9, FGF18, FGF7, FGF10, FGF3, FGF20, FGF5, FGF19, FGF21, FGF23, VEGFA, VEGFC, NGF, MST1, GDNF, 107298803 [FGF23], 107291631 [VEGFA], 107297173 [HGF]) -> EGFR group (EGFR, ERBB2, ERBB3, ERBB4, PDGFRA, FGFR1, FGFR2, FGFR4, FLT1, FLT4, KDR, NTRK1, NTRK2, NTRK3, MET, MST1R, RET, 107294993 [PDGFRB], 107282917 [FLT1])
* EGFR group -> PLCG1/PLCG2/107298984 [PLCG1]
* PLCG1/PLCG2/107298984 [PLCG1] is linked to ITPR1/ITPR2/ITPR3 via D-myo-Inositol 1,4,5-trisphosphate
* PLCG1/PLCG2/107298984 [PLCG1] is linked to PRKCB/107282442 [PRKCG]/107288141 [PRKCG] via Diacylglycerol
* BDKRB2 group (BDKRB2, CHRM2, ADRA1A, HRH1, HTR2A, HTR2B, HTR2C, AGTR1, CCKBR, CXCR4, EDNRA, TACR1, TACR2, TACR3, AVPR1A, AVPR1B, OXTR, PTGER3, PTGFR, TBXA2R, PTAFR, TRHR, CYSLTR1, GRM5, 107293554 [F2R], 107293560 [F2R], 107292286 [CHRM3], 107299729 [ADRA1D], 107299730 [ADRA1D], 107298586 [CCKAR], 107301724 [CXCR4], 107293159 [EDNRB], 107293856 [EDNRB], 107295727 [NTSR1], 107293243 [PTGER1], 107283476 [TRHR], 107286633 [LTB4R2], 107289538 [GRM5]) -> GNA11 group (GNA11, GNA15, 107284547 [GNAQ], 107284557 [GNA14])
* GNA11 group -> PLCB1 group (PLCB1, PLCB4, PLCB3, 107286221 [PLCB], 107290817 [PLCB])
* PLCB1 group is linked to ITPR1/ITPR2/ITPR3 via D-myo-Inositol 1,4,5-trisphosphate
* PLCB1 group is linked to PRKCB/107282442 [PRKCG]/107288141 [PRKCG] via Diacylglycerol
* PLCE1 is linked to ITPR1/ITPR2/ITPR3 via D-myo-Inositol 1,4,5-trisphosphate
* PLCE1 is linked to PRKCB/107282442 [PRKCG]/107288141 [PRKCG] via Diacylglycerol
* PLCE1 is linked to 3',5'-Cyclic AMP (relation type not given)
* 107293545 [PLCZ]/107293546 [PLCZ] is linked to ITPR1/ITPR2/ITPR3 via D-myo-Inositol 1,4,5-trisphosphate
* 107293545 [PLCZ]/107293546 [PLCZ] is linked to PRKCB/107282442 [PRKCG]/107288141 [PRKCG] via Diacylglycerol
* CASQ1/107289341 [CASQ2] --- RYR1/RYR2/107290407 [RYR3]
* PTK2B is linked to Calcium cation (relation type not given)
* 107292463 [CD38] is linked to RYR1/RYR2/107290407 [RYR3] via Cyclic ADP-ribose
* 107292463 [CD38] is linked to ATP and NADH (relation type not given)
* 107292463 [CD38] is linked to TPCN1/TPCN2 via Nicotinic acid adenine dinucleotide phosphate
* TPCN1/TPCN2 is linked to Calcium cation (relation type not given)
* SPHK2/SPHK1 is linked to Sphingosine 1-phosphate (relation type not given)
* 1-Phosphatidyl-1D-myo-inositol 3,5-bisphosphate is linked to TPCN1/TPCN2 and MCOLN1/MCOLN2/MCOLN3 (relation type not given)
* MCOLN1/MCOLN2/MCOLN3 is linked to Calcium cation (relation type not given)
* ITPKC group (ITPKC, ITPKB, ITPKA, 107298963 [ITPK]) is linked to Calcium cation (relation type not given)

Genes
* PHKG1 (107287056): phosphorylase kinase gamma subunit [K00871; EC 2.7.11.19]
* 107300286: phosphorylase kinase gamma subunit [K00871; EC 2.7.11.19]
* MYLK4 (107284832): myosin light chain kinase family member 4 [K00907; EC 2.7.11.18]
* MYLK3 (107290115): myosin light chain kinase 3 [K00907; EC 2.7.11.18]
* ITPKC (107285647): inositol-trisphosphate 3-kinase C [K00911; EC 2.7.1.127]
* ITPKB (107291207): inositol-trisphosphate 3-kinase B [K00911; EC 2.7.1.127]
* ITPKA (107295459): inositol-trisphosphate 3-kinase A [K00911; EC 2.7.1.127]
* 107298963: 1D-myo-inositol-triphosphate 3-kinase [K00911; EC 2.7.1.127]
* PLCG1 (107287257): 1-phosphatidylinositol 4,5-bisphosphate phosphodiesterase gamma-1 [K01116; EC 3.1.4.11]
* 107298984: phosphatidylinositol phospholipase C, gamma-1 [K01116; EC 3.1.4.11]
* 107292463: ADP-ribosyl cyclase 1 [K01242; EC 3.2.2.6, 2.4.99.20]
* CALML4 (107283902): calmodulin-like protein 4 [K02183]
* CALM2 (107287851): calmodulin-2 [K02183]
* CALML6 (107290686): calmodulin-like protein 6 [K02183]
* CALM3 (107291942): calmodulin-3 [K02183]
* CALM1 (107292392): calmodulin-1 [K02183]
* 107292429: calmodulin-like [K02183]
* 107297355: calmodulin-A [K02183]
* 107302156: calmodulin, striated muscle-like [K02183]
* 114923392: calmodulin, striated muscle-like [K02183]
* NGF (107284057): beta-nerve growth factor [K02582]
* NTRK1 (107298512): high affinity nerve growth factor receptor [K03176; EC 2.7.10.1]
* 107293554: proteinase-activated receptor 1-like [K03914]
* 107293560: proteinase-activated receptor 1 [K03914]
* BDKRB2 (107294490): B2 bradykinin receptor [K03916]
* CHRM2 (107294180): muscarinic acetylcholine receptor M2 [K04130]
* 107292286: muscarinic acetylcholine receptor M3 [K04131]
* CHRM5 (107296429): muscarinic acetylcholine receptor M5 [K04133]
* ADRA1A (107295002): alpha-1A adrenergic receptor [K04135]
* 107299729: alpha-1D adrenergic receptor-like [K04137]
* 107299730: alpha-1D adrenergic receptor-like [K04137]
* ADRB1 (107287322): beta-1 adrenergic receptor [K04141]
* 107293644: beta-2 adrenergic receptor-like [K04142]
* ADRB3 (107296755): beta-3 adrenergic receptor [K04143]
* DRD1 (107293342): D(1A) dopamine receptor [K04144]
* HRH1 (107288232): histamine H1 receptor [K04149]
* HRH2 (107294780): histamine H2 receptor [K04150]
* HTR2A (107284273): 5-hydroxytryptamine receptor 2A [K04157]
* HTR2B (107298396): 5-hydroxytryptamine receptor 2B [K04157]
* HTR2C (107303283): 5-hydroxytryptamine receptor 2C [K04157]
* HTR4 (107288283): 5-hydroxytryptamine receptor 4 [K04160]
* HTR5A (107303328): 5-hydroxytryptamine receptor 5A [K04161]
* HTR6 (107295420): 5-hydroxytryptamine receptor 6 [K04162]
* 107293851: 5-hydroxytryptamine receptor 7 [K04163]
* HTR7 (107296612): 5-hydroxytryptamine receptor 7 [K04163]
* AGTR1 (107284836): type-1 angiotensin II receptor [K04166]
* CXCR4 (107284398): C-X-C chemokine receptor type 4 [K04189]
* 107301724: C-X-C chemokine receptor type 4 [K04189]
* 107298586: cholecystokinin receptor type A-like [K04194]
* CCKBR (107288652): gastrin/cholecystokinin type B receptor [K04195]
* EDNRA (107287895): endothelin-1 receptor [K04197]
* 107293159: endothelin receptor type B-like [K04198]
* 107293856: endothelin receptor type B-like [K04198]
* 107295727: neurotensin receptor type 1-like [K04211]
* TACR1 (107283233): substance-P receptor [K04222]
* TACR2 (107293786): substance-K receptor [K04223]
* TACR3 (107291122): neuromedin-K receptor [K04224]
* AVPR1A (107291898): vasopressin V1a receptor [K04226]
* AVPR1B (107292373): vasopressin V1b receptor [K04227]
* OXTR (107294281): oxytocin receptor [K04229]
* 107293243: prostaglandin E2 receptor EP1 subtype-like [K04258]
* PTGER3 (107294128): prostaglandin E2 receptor EP3 subtype [K04260]
* PTGFR (107289439): prostaglandin F2-alpha receptor [K04262]
* TBXA2R (107282294): thromboxane A2 receptor [K04264]
* 107294186: adenosine receptor A2a-like [K04266]
* 107296019: adenosine receptor A1-like [K04266]
* 107284456: adenosine receptor A2b-like [K04267]
* PTAFR (107288012): platelet-activating factor receptor isoform X1 [K04279]
* 107283476: thyrotropin-releasing hormone receptor-like [K04282]
* TRHR (107297177): thyrotropin-releasing hormone receptor [K04282]
* 107286633: leukotriene B4 receptor 2-like [K04297]
* CYSLTR1 (107288712): cysteinyl leukotriene receptor 1 [K04322]
* CACNA1A (107286895): voltage-dependent calcium channel P/Q type alpha-1A [K04344]
* 107291148: cAMP-dependent protein kinase catalytic subunit alpha [K04345; EC 2.7.11.11]
* 107294019: cAMP-dependent protein kinase catalytic subunit beta [K04345; EC 2.7.11.11]
* PPP3CC (107289259): serine/threonine-protein phosphatase 2B catalytic subunit gamma isoform [K04348; EC 3.1.3.16]
* PPP3CA (107298959): serine/threonine-protein phosphatase 2B catalytic subunit alpha isoform isoform X1 [K04348; EC 3.1.3.16]
* EGF (107290128): pro-epidermal growth factor [K04357]
* FGF22 (107282293): fibroblast growth factor [K04358]
* FGF16 (107284612): fibroblast growth factor [K04358]
* FGF8 (107285258): fibroblast growth factor [K04358]
* FGF4 (107285824): fibroblast growth factor [K04358]
* FGF9 (107286506): fibroblast growth factor [K04358]
* FGF18 (107287457): fibroblast growth factor [K04358]
* FGF7 (107287685): fibroblast growth factor [K04358]
* FGF10 (107291018): fibroblast growth factor [K04358]
* FGF3 (107301330): fibroblast growth factor [K04358]
* FGF20 (107301832): fibroblast growth factor [K04358]
* FGF5 (107303155): fibroblast growth factor [K04358]
* PDGFA (107291891): platelet-derived growth factor subunit A [K04359]
* NTRK2 (107294568): neurotrophic tyrosine kinase receptor type 2 [K04360; EC 2.7.10.1]
* EGFR (107284695): epidermal growth factor receptor isoform X2 [K04361; EC 2.7.10.1]
* FGFR1 (107289991): LOW QUALITY PROTEIN: fibroblast growth factor receptor 1 [K04362; EC 2.7.10.1]
* PDGFRA (107298631): platelet-derived growth factor receptor alpha [K04363; EC 2.7.10.1]
* NFATC1 (107287411): nuclear factor of activated T-cells, cytoplasmic 1 [K04446]
* CAMK2B (107286231): calcium/calmodulin-dependent protein kinase type II subunit beta [K04515; EC 2.7.11.17]
* CAMK2D (107286689): calcium/calmodulin-dependent protein kinase type II subunit delta [K04515; EC 2.7.11.17]
* 107290559: calcium/calmodulin-dependent protein kinase (CaM kinase) II [K04515; EC 2.7.11.17]
* 107293182: calcium/calmodulin-dependent protein kinase (CaM kinase) II [K04515; EC 2.7.11.17]
* 107289538: uncharacterized protein LOC107289538 [K04604]
* GRM5 (107294160): metabotropic glutamate receptor 5 [K04604]
* GNAS (107295540): guanine nucleotide-binding protein G(s) subunit alpha [K04632]
* GNAL (107294911): guanine nucleotide-binding protein G(olf) subunit alpha [K04633]
* 107284547: guanine nucleotide-binding protein G(q) subunit alpha [K04634]
* GNA11 (107295332): guanine nucleotide-binding protein subunit alpha-11 [K04635]
* 107284557: guanine nucleotide-binding protein subunit alpha-14 [K04636]
* GNA15 (107295331): guanine nucleotide-binding protein subunit alpha-15 [K04637]
* SPHK2 (107283100): sphingosine kinase [K04718; EC 2.7.1.91]
* SPHK1 (107290062): sphingosine kinase [K04718; EC 2.7.1.91]
* 107294843: nicotinic acetylcholine receptor alpha-7 [K04809]
* CHRNA7 (107298342): neuronal acetylcholine receptor subunit alpha-7 [K04809]
* 107299750: nicotinic acetylcholine receptor alpha-7 [K04809]
* 107297756: voltage-dependent calcium channel N type alpha-1B [K04849]
* CACNA1C (107288329): voltage-dependent calcium channel L type alpha-1C [K04850]
* CACNA1D (107287678): voltage-dependent L-type calcium channel subunit alpha-1D [K04851]
* CACNA1E (107284993): voltage-dependent calcium channel R type alpha-1E [K04852]
* CACNA1F (107284195): voltage-dependent calcium channel L type alpha-1F [K04853]
* CACNA1G (107284096): voltage-dependent calcium channel T type alpha-1G [K04854]
* CACNA1H (107289141): voltage-dependent calcium channel T type alpha-1H [K04855]
* CACNA1I (107288138): voltage-dependent calcium channel T type alpha-1I [K04856]
* 107293065: voltage-dependent calcium channel T type alpha-1I [K04856]
* CACNA1S (107289042): voltage-dependent calcium channel L type alpha-1S [K04857]
* ITPR1 (107293430): inositol 1,4,5-trisphosphate receptor type 1 isoform X1 [K04958]
* ITPR2 (107296465): inositol 1,4,5-trisphosphate receptor type 2 [K04959]
* ITPR3 (107287061): inositol 1,4,5-trisphosphate receptor type 3 [K04960]
* RYR1 (107293912): ryanodine receptor 1 [K04961]
* RYR2 (107290170): ryanodine receptor 2 [K04962]
* 107290407: ryanodine receptor 3 [K04963]
* MCOLN1 (107287121): mucolipin-1 [K04992]
* MCOLN2 (107285254): mucolipin 2 [K04993]
* MCOLN3 (107285236): mucolipin 3 [K04994]
* ERBB2 (107303070): receptor tyrosine-protein kinase erbB-2 [K05083; EC 2.7.10.1]
* ERBB3 (107284855): receptor tyrosine-protein kinase erbB-3 [K05084; EC 2.7.10.1]
* ERBB4 (107301863): receptor tyrosine-protein kinase erbB-4 [K05085; EC 2.7.10.1]
* 107294993: platelet-derived growth factor receptor beta [K05089; EC 2.7.10.1]
* FGFR2 (107288600): fibroblast growth factor receptor 2 [K05093; EC 2.7.10.1]
* FGFR4 (107295676): fibroblast growth factor receptor 4 [K05095; EC 2.7.10.1]
* 107282917: FMS-like tyrosine kinase 1 [K05096; EC 2.7.10.1]
* FLT1 (107294150): vascular endothelial growth factor receptor 1 [K05096; EC 2.7.10.1]
* FLT4 (107296517): vascular endothelial growth factor receptor 3 [K05097; EC 2.7.10.1]
* KDR (107295912): kinase insert domain protein receptor [K05098; EC 2.7.10.1]
* MET (107285371): hepatocyte growth factor receptor [K05099; EC 2.7.10.1]
* MST1R (107290536): macrophage-stimulating 1 receptor [K05100; EC 2.7.10.1]
* NTRK3 (107288613): neurotrophic tyrosine kinase, receptor type 3 [K05101; EC 2.7.10.1]
* RET (107293255): proto-oncogene tyrosine-protein kinase Ret [K05126; EC 2.7.10.1]
* GRIN1 (107302534): glutamate receptor ionotropic, NMDA 1 isoform X1 [K05208]
* GRIN2B (107288989): glutamate receptor ionotropic, NMDA 2B [K05210]
* GRIN2C (107286661): glutamate receptor ionotropic, NMDA 2C [K05211]
* 107282533: glutamate receptor ionotropic, NMDA 2D [K05212]
* 107283110: glutamate receptor ionotropic, NMDA 2D [K05212]
* 107297412: glutamate receptor ionotropic, NMDA 3A [K05213]
* GRIN3B (114922389): glutamate receptor ionotropic, NMDA 3B [K05214]
* P2RX1 (107291854): P2X purinoceptor 1 [K05215]
* P2RX2 (107285442): P2X purinoceptor 2 [K05216]
* P2RX3 (107289071): P2X purinoceptor 3 [K05217]
* P2RX4 (107286969): P2X purinoceptor 4 [K05218]
* P2RX5 (107297144): P2X purinoceptor 5 [K05219]
* P2RX7 (107286968): P2X purinoceptor 7 [K05220]
* VEGFA (107289233): vascular endothelial growth factor A isoform X1 [K05448]
* 107291631: vascular endothelial growth factor A [K05448]
* VEGFC (107285706): vascular endothelial growth factor C [K05449]
* PDGFC (107290460): platelet-derived growth factor C [K05450]
* PDGFD (107294823): platelet-derived growth factor D [K05450]
* GDNF (107288338): glial cell derived neurotrophic factor [K05452]
* 107297173: hepatocyte growth factor [K05460]
* 107293533: D(1) dopamine receptor-like [K05840]
* 107300365: D(1) dopamine receptor-like [K05840]
* SLC8A1 (107289232): sodium/calcium exchanger 1 isoform X9 [K05849]
* 107291071: sodium/calcium exchanger 3 [K05849]
* SLC8A2 (107293877): sodium/calcium exchanger 2 [K05849]
* 107299063: sodium/calcium exchanger 1-like [K05849]
* ATP2B1 (107283119): P-type Ca2+ transporter type 2B [K05850; EC 7.2.2.10]
* ATP2B3 (107286722): P-type Ca2+ transporter type 2B [K05850; EC 7.2.2.10]
* 107288091: P-type Ca2+ transporter type 2B [K05850; EC 7.2.2.10]
* 107302472: P-type Ca2+ transporter type 2B [K05850; EC 7.2.2.10]
* ATP2B4 (107302988): P-type Ca2+ transporter type 2B [K05850; EC 7.2.2.10]
* PLN (107299791): cardiac phospholamban [K05852]
* 107286985: sarcoplasmic/endoplasmic reticulum calcium ATPase 2 [K05853; EC 7.2.2.10]
* 107299650: sarcoplasmic/endoplasmic reticulum calcium ATPase 2 [K05853; EC 7.2.2.10]
* PLCD1 (107284364): 1-phosphatidylinositol 4,5-bisphosphate phosphodiesterase delta-1 [K05857; EC 3.1.4.11]
* PLCD3 (107286281): 1-phosphatidylinositol 4,5-bisphosphate phosphodiesterase delta-3 isoform X1 [K05857; EC 3.1.4.11]
* PLCD4 (107291489): LOW QUALITY PROTEIN: 1-phosphatidylinositol 4,5-bisphosphate phosphodiesterase delta-4 [K05857; EC 3.1.4.11]
* PLCB1 (107285365): 1-phosphatidylinositol 4,5-bisphosphate phosphodiesterase beta-1 [K05858; EC 3.1.4.11]
* PLCB4 (107285366): 1-phosphatidylinositol 4,5-bisphosphate phosphodiesterase beta-4 [K05858; EC 3.1.4.11]
* 107286221: phosphatidylinositol phospholipase C, beta [K05858; EC 3.1.4.11]
* 107290817: phosphatidylinositol phospholipase C, beta [K05858; EC 3.1.4.11]
* PLCB3 (107299064): 1-phosphatidylinositol 4,5-bisphosphate phosphodiesterase beta-3 [K05858; EC 3.1.4.11]
* PLCG2 (107292601): 1-phosphatidylinositol 4,5-bisphosphate phosphodiesterase gamma-2 [K05859; EC 3.1.4.11]
* PLCE1 (107293540): 1-phosphatidylinositol 4,5-bisphosphate phosphodiesterase epsilon-1 [K05860; EC 3.1.4.11]
* 107293545: phosphatidylinositol phospholipase C, zeta [K05861; EC 3.1.4.11]
* 107293546: phosphatidylinositol phospholipase C, zeta [K05861; EC 3.1.4.11]
* VDAC1 (107294898): voltage-dependent anion-selective channel protein 1 [K05862]
* 107289684: ADP/ATP translocase 3 [K05863]
* SLC25A31 (107290576): ADP/ATP translocase 4 [K05863]
* 107301632: ADP/ATP translocase 2 [K05863]
* SLC25A4 (107302668): ADP/ATP translocase 1 [K05863]
* TNNC1 (107287361): troponin C, slow skeletal and cardiac muscles [K05865]
* 107282846: calcium/calmodulin-dependent protein kinase type IV-like [K05869; EC 2.7.11.17]
* PTK2B (107293495): focal adhesion kinase 2 [K05871; EC 2.7.10.2]
* PHKA2 (107295956): phosphorylase kinase alpha/beta subunit [K07190]
* PHKA1 (107303271): phosphorylase kinase alpha/beta subunit [K07190]
* ADCY1 (107287848): adenylate cyclase 1 [K08041; EC 4.6.1.1]
* ADCY2 (107297625): adenylate cyclase 2 [K08042; EC 4.6.1.1]
* ADCY3 (107284867): adenylate cyclase 3 [K08043; EC 4.6.1.1]
* ADCY4 (107286594): adenylate cyclase 4 [K08044; EC 4.6.1.1]
* ADCY7 (107290046): adenylate cyclase 7 [K08047; EC 4.6.1.1]
* ADCY8 (107289979): adenylate cyclase 8 [K08048; EC 4.6.1.1]
* ADCY9 (107283963): adenylate cyclase 9 [K08049; EC 4.6.1.1]
* TGFA (107283236): transforming growth factor, alpha [K08774]
* 107284361: calcium/calmodulin-dependent protein kinase I [K08794; EC 2.7.11.17]
* CAMK1G (107290605): calcium/calmodulin-dependent protein kinase I [K08794; EC 2.7.11.17]
* 107293321: calcium/calmodulin-dependent protein kinase I [K08794; EC 2.7.11.17]
* CAMK1 (107298180): calcium/calmodulin-dependent protein kinase I [K08794; EC 2.7.11.17]
* PPIF (107295620): peptidyl-prolyl isomerase F (cyclophilin D) [K09565; EC 5.2.1.8]
* TNNC2 (107299510): troponin C, skeletal muscle isoform X1 [K12042]
* NOS1 (107295430): nitric-oxide synthase, brain [K13240; EC 1.14.13.39]
* NOS2 (107296204): nitric-oxide synthase, inducible [K13241; EC 1.14.13.39]
* PDE1C (107283793): calcium/calmodulin-dependent 3',5'-cyclic nucleotide phosphodiesterase [K13755; EC 3.1.4.17]
* PDE1B (107290531): calcium/calmodulin-dependent 3',5'-cyclic nucleotide phosphodiesterase [K13755; EC 3.1.4.17]
* PDE1A (107292635): calcium/calmodulin-dependent 3',5'-cyclic nucleotide phosphodiesterase [K13755; EC 3.1.4.17]
* TPCN2 (107294551): two pore calcium channel protein 2 [K14077]
* VDAC2 (107298679): voltage-dependent anion-selective channel protein 2 [K15040]
* VDAC3 (107287946): voltage-dependent anion-selective channel protein 3 isoform X1 [K15041]
* TFEB (107291547): transcription factor EB [K15590]
* 107286984: calcium release-activated calcium channel protein 1 [K16056]
* ORAI2 (107300191): calcium release-activated calcium channel protein 2 [K16057]
* STIM1 (107298420): LOW QUALITY PROTEIN: stromal interaction molecule 1 [K16059]
* TPCN1 (107298901): two pore calcium channel protein 1 [K16896]
* NFATC2 (107286073): nuclear factor of activated T-cells, cytoplasmic 2 [K17332]
* NFATC3 (107295032): nuclear factor of activated T-cells, cytoplasmic 3 [K17333]
* NFATC4 (107286616): nuclear factor of activated T-cells, cytoplasmic 4 [K17334]
* PDGFB (107288137): platelet-derived growth factor subunit B [K17386]
* STIM2 (107297748): stromal interaction molecule 2 [K18196]
* FGF1 (107301319): fibroblast growth factor 1 [K18496]
* FGF2 (107283368): fibroblast growth factor 2 [K18497]
* PRKCB (107285104): protein kinase C beta type [K19662; EC 2.7.11.13]
* 107282442: classical protein kinase C gamma type [K19663; EC 2.7.11.13]
* 107288141: classical protein kinase C gamma type [K19663; EC 2.7.11.13]
* MCU (107295795): calcium uniporter protein, mitochondrial [K20858]
* FGF23 (107298802): fibroblast growth factor 23 [K22428]
* 107298803: fibroblast growth factor 23 [K22428]
* FGF21 (107282458): fibroblast growth factor 21 [K22429]
* FGF19 (107285823): fibroblast growth factor 19 [K22603]
* SLN (107284917): sarcolipin [K22642]
* MST1 (107288724): hepatocyte growth factor-like protein [K23441]
* 107289341: calsequestrin 2 [K23445]
* HRC (107282406): sarcoplasmic reticulum histidine-rich calcium-binding protein [K23450]
* CASQ1 (107298219): calsequestrin 1 [K23468]
